Nitrogen metabolism - Kineococcus radiotolerans
KEGG pathway kra00910
Organism: Kineococcus radiotolerans (Prokaryotes > Bacteria > Actinomycetota > Kineococcus)
Projected from a reference pathway through KEGG orthologs, so not all of it need apply to this organism.
Class: Metabolism > Energy metabolism

The biological process of the nitrogen cycle is a complex interplay among different microorganisms catalyzing different reactions, where nitrogen is found in various oxidation states ranging from +5 in nitrate to -3 in ammonia. The core nitrogen cycle involves four reduction pathways and two oxidation pathways. Nitrogen fixation is the process of reducing atmospheric molecular nitrogen to ammonia, a biologically useful reduced form incorporated into amino acids and other vital compounds. The ability of fixing atmospheric nitrogen by the nitrogenase enzyme complex is present in restricted prokaryotes (diazotrophs). The other reduction pathways are assimilatory nitrate reduction and dissimilatory nitrate reduction both for conversion to ammonia, and denitrification. Denitrification is a respiration in which nitrate or nitrite is reduced as a terminal electron acceptor under low oxygen or anoxic conditions, producing gaseous nitrogen compounds (N2, NO and N2O) to the atmosphere. The two oxidation pathways are nitrification and anaerobic ammonium oxidation (anammox). Nitrification is the oxidation of ammonia (NH3) with oxygen into nitrite followed by the oxidation of nitrite into nitrate. The first step is performed by ammonia-oxidizing microorganisms (e.g., Nitrosomonas and Nitrosococcus) and the second step by nitrite-oxidizing microorganisms (e.g., Nitrobacter). Anammox is a biochemical process of oxidizing ammonium (NH4+) into dinitrogen gas (N2) using nitrite as an electron acceptor. It occurs in the anammoxosome, a membrane bound compartment inside the cytoplasm, of anammox bacteria (e.g., Planctomycetes).

Assimilatory nitrate reduction, nitrate => ammonia (module M00531, partly present):
1. Nitrate => Nitrite. Reaction R00791 or R00794 or R00796 or R00798. No gene is listed for this step.
2. Nitrite => Ammonia. Ammonia + 3 NAD+ + 2 H2O <=> Nitrite + 3 NADH + 3 H+ (R00787, EC 1.7.1.4). Catalysed by nitrite reductase [NAD(P)H] small subunit: Krad_1327; nitrite reductase [NAD(P)H] large subunit: Krad_1328. Alternatively: Ammonia + 3 NADP+ + 2 H2O <=> Nitrite + 3 NADPH + 3 H+ (R00789, EC 1.7.1.4). Catalysed by nitrite reductase [NAD(P)H] small subunit: Krad_1327; nitrite reductase [NAD(P)H] large subunit: Krad_1328.

Further reactions:
Ammonia => L-Glutamine. ATP + L-Glutamate + Ammonia <=> ADP + Orthophosphate + L-Glutamine (R00253, EC 6.3.1.2). Catalysed by glutamine synthetase: Krad_1637, Krad_3291, Krad_3296, Krad_4424.
L-Glutamate <=> Ammonia. L-Glutamate + NAD+ + H2O <=> 2-Oxoglutarate + Ammonia + NADH + H+ (R00243, EC 1.4.1.2). Catalysed by glutamate dehydrogenase: Krad_3797.
L-Glutamate <=> Ammonia. L-Glutamate + NADP+ + H2O <=> 2-Oxoglutarate + Ammonia + NADPH + H+ (R00248, EC 1.4.1.13). Catalysed by glutamate synthase (NADPH) large chain: Krad_2961; glutamate synthase (NADPH) small chain: Krad_2960.
L-Glutamine => L-Glutamate. 2 L-Glutamate + NADP+ <=> L-Glutamine + 2-Oxoglutarate + NADPH + H+ (R00114, EC 1.4.1.13). Catalysed by glutamate synthase (NADPH) large chain: Krad_2961; glutamate synthase (NADPH) small chain: Krad_2960.
CO2 => HCO3-. HCO3- + H+ <=> CO2 + H2O (R10092, EC 4.2.1.1). Catalysed by carbonic anhydrase: Krad_1027, Krad_2696.

Other genes on the map:
Krad_1330: major facilitator superfamily MFS_1 [K02575]

Compounds on the reference map, across all species:
Oxygen; CO2; Ammonia; L-Glutamate; Formate; L-Glutamine; Nitrite; Carbamoyl phosphate; Hydroxylamine; Nitrate; HCO3-; Formamide; Nitric oxide; Nitrogen; Nitrile; Nitrous oxide; Cyanate; Carbamate; Hydrazine; Nitroalkane

Related pathways:
Arginine biosynthesis; Alanine, aspartate and glutamate metabolism; Cyanoamino acid metabolism; Glyoxylate and dicarboxylate metabolism; Methane metabolism; Other carbon fixation pathways
